Organism: Actinidia chinensis
Source: MapMan bin assignment (PLAZA 5.0)

Genes assigned to this bin (1):
- Actinidia02013

MapMan bin: Cell wall organisation > hemicellulose > xyloglucan > biosynthesis > galacturonosyltransferase (XUT1)
Identifier: 21.2.1.1.5
Parent bin: Cell wall organisation > hemicellulose > xyloglucan > biosynthesis
